Pathway: Fluorobenzoate degradation - Acinetobacter radioresistens
KEGG pathway arj00364
Organism: Acinetobacter radioresistens (Prokaryotes > Bacteria > other Gammaproteobacteria > Acinetobacter)
The steps and any description are KEGG's general ones. This genome's genes are matched to them by orthology.
Only part of this genome's gene assignments is listed here.
Class: Metabolism > Xenobiotics biodegradation and metabolism

## Reactions
2-Fluorobenzoate => 2-Fluorocyclohexadiene-cis,cis-1,2-diol-1-carboxylate. 2-Fluorobenzoate + NADH + H+ + Oxygen <=> 2-Fluorocyclohexadiene-cis,cis-1,2-diol-1-carboxylate + NAD+ (R08100, EC 1.14.12.10). Catalysed by benzoate/toluate 1,2-dioxygenase subunit alpha: benA (DOM24_07520); benzoate/toluate 1,2-dioxygenase subunit beta: benB (DOM24_07525).
2-Fluorobenzoate => 6-Fluorocyclohexadiene-cis,cis-1,2-diol-1-carboxylate. 2-Fluorobenzoate + NADH + H+ + Oxygen <=> 6-Fluorocyclohexadiene-cis,cis-1,2-diol-1-carboxylate + NAD+ (R08101, EC 1.14.12.10). Catalysed by benzoate/toluate 1,2-dioxygenase subunit alpha: benA; benzoate/toluate 1,2-dioxygenase subunit beta: benB.
3-Fluorocatechol => 2-Fluoro-cis,cis-muconate. 3-Fluorocatechol + Oxygen <=> 2-Fluoro-cis,cis-muconate (R08114, EC 1.13.11.1). Catalysed by catechol 1,2-dioxygenase: catA (DOM24_07515), catA (DOM24_08250).
4-Fluorocatechol => 3-Fluoro-cis,cis-muconate. 4-Fluorocatechol + Oxygen <=> 3-Fluoro-cis,cis-muconate (R08115, EC 1.13.11.1). Catalysed by catechol 1,2-dioxygenase: catA.
3-Fluoro-cis,cis-muconate <=> 4-Fluoromuconolactone (R08116, EC 5.5.1.1). Catalysed by muconate cycloisomerase: DOM24_07505.
3-Fluorobenzoate => 3-Fluorocyclohexadiene-cis,cis-1,2-diol-1-carboxylate. 3-Fluorobenzoate + NADH + Oxygen + H+ <=> 3-Fluorocyclohexadiene-cis,cis-1,2-diol-1-carboxylate + NAD+ (R08108, EC 1.14.12.10). Catalysed by benzoate/toluate 1,2-dioxygenase subunit alpha: benA; benzoate/toluate 1,2-dioxygenase subunit beta: benB.
3-Fluorocyclohexadiene-cis,cis-1,2-diol-1-carboxylate => 3-Fluorocatechol. 3-Fluorocyclohexadiene-cis,cis-1,2-diol-1-carboxylate + NAD+ <=> 3-Fluorocatechol + NADH + CO2 + H+ (R08111, EC 1.3.1.25). Catalysed by dihydroxycyclohexadiene carboxylate dehydrogenase: DOM24_07535.
3-Fluorobenzoate => 5-Fluorocyclohexadiene-cis,cis-1,2-diol-1-carboxylate. 3-Fluorobenzoate + NADH + H+ + Oxygen <=> 5-Fluorocyclohexadiene-cis,cis-1,2-diol-1-carboxylate + NAD+ (R08109, EC 1.14.12.10). Catalysed by benzoate/toluate 1,2-dioxygenase subunit alpha: benA; benzoate/toluate 1,2-dioxygenase subunit beta: benB.
5-Fluorocyclohexadiene-cis,cis-1,2-diol-1-carboxylate => 4-Fluorocatechol. 5-Fluorocyclohexadiene-cis,cis-1,2-diol-1-carboxylate + NAD+ <=> 4-Fluorocatechol + NADH + CO2 + H+ (R08112, EC 1.3.1.25). Catalysed by dihydroxycyclohexadiene carboxylate dehydrogenase: DOM24_07535.
4-Fluorobenzoate => 4-Fluorocyclohexadiene-cis,cis-1,2-diol-1-carboxylate. 4-Fluorobenzoate + NADH + H+ + Oxygen <=> 4-Fluorocyclohexadiene-cis,cis-1,2-diol-1-carboxylate + NAD+ (R08110, EC 1.14.12.10). Catalysed by benzoate/toluate 1,2-dioxygenase subunit alpha: benA; benzoate/toluate 1,2-dioxygenase subunit beta: benB.
4-Fluorocyclohexadiene-cis,cis-1,2-diol-1-carboxylate => 4-Fluorocatechol. 4-Fluorocyclohexadiene-cis,cis-1,2-diol-1-carboxylate + NAD+ <=> 4-Fluorocatechol + NADH + CO2 + H+ (R08113, EC 1.3.1.25). Catalysed by dihydroxycyclohexadiene carboxylate dehydrogenase: DOM24_07535.
